Tricarboxylic acid cycle in Vombatus ursinus

Class: Carbohydrate metabolism. Proteins placed by automatic annotation (unreviewed entries).

Sub-pathway: isocitrate from oxaloacetate
Step 1 of 2: citrate synthase (unknown stereospecificity) (EC 2.3.3.16); citrate (Si)-synthase (EC 2.3.3.1). Genes: CS (A0A4X2LZH1)
  oxaloacetate + acetyl-CoA + H2O = citrate + CoA + H(+) [RHEA:16845]
Step 2 of 2: aconitate hydratase (EC 4.2.1.3). Genes: ACO2 (A0A4X2JRP0)
  citrate = D-threo-isocitrate [RHEA:10336]

Sub-pathway: succinyl-CoA from 2-oxoglutarate (dehydrogenase route)
Step 1 of 1: dihydrolipoyllysine-residue succinyltransferase (EC 2.3.1.61). Genes: DLST (A0A4X2LFL4)
  N(6)-[(R)-dihydrolipoyl]-L-lysyl-[protein] + succinyl-CoA = N(6)-[(R)-S(8)-succinyldihydrolipoyl]-L-lysyl-[protein] + CoA [RHEA:15213]

Sub-pathway: succinate from succinyl-CoA (ligase route)
Step 1 of 1: succinate--CoA ligase (ADP-forming) (EC 6.2.1.5). Genes: SUCLA2 (A0A4X2MAG7)
  succinate + ATP + CoA = succinyl-CoA + ADP + phosphate [RHEA:17661]
Step 1 of 1: succinate--CoA ligase (ADP-forming) (EC 6.2.1.5); succinate--CoA ligase (GDP-forming) (EC 6.2.1.4). Genes: SUCLG1 (A0A4X2KU27)
  succinate + ATP + CoA = succinyl-CoA + ADP + phosphate [RHEA:17661]
  GTP + succinate + CoA = succinyl-CoA + GDP + phosphate [RHEA:22120]
Step 1 of 1: succinate--CoA ligase (GDP-forming) (EC 6.2.1.4). Genes: SUCLG2 (A0A4X2KKD5)
  GTP + succinate + CoA = succinyl-CoA + GDP + phosphate [RHEA:22120]

Sub-pathway: fumarate from succinate (eukaryal route)
Step 1 of 1: succinate dehydrogenase (EC 1.3.5.1). Genes: SDHB (A0A4X2KZ46)
  a quinone + succinate = fumarate + a quinol [RHEA:40523]
  (S)-malate + a quinone = enol-oxaloacetate + a quinol [RHEA:79831]
  (R)-malate + a quinone = enol-oxaloacetate + a quinol [RHEA:79827]
Step 1 of 1: succinate dehydrogenase (EC 1.3.5.1). Genes: SDHA (A0A4X2M4U7)
  a quinone + succinate = fumarate + a quinol [RHEA:40523]
  (S)-malate + a quinone = enol-oxaloacetate + a quinol [RHEA:79831]
  (R)-malate + a quinone = enol-oxaloacetate + a quinol [RHEA:79827]
  a ubiquinone + succinate = a ubiquinol + fumarate [RHEA:13713]

Sub-pathway: (S)-malate from fumarate
Step 1 of 1: fumarate hydratase (EC 4.2.1.2). Genes: LOC114050239 (A0A4X2KJN9), LOC114050241 (A0A4X2L5R8)
  (S)-malate = fumarate + H2O [RHEA:12460]
